# MDP0000254052 targets

Organism: Malus domestica
Source: PlantRegMap
Method: promoter scan with the factor's binding motif, no further support

Genes with the motif in their promoter (1263):
MDP0000155009 MDP0000243554 MDP0000275260 MDP0000523159 MDP0000269393 MDP0000484672 MDP0000290156 MDP0000375076 MDP0000214831 MDP0000745777 MDP0000534076 MDP0000333298 MDP0000297723 MDP0000149541 MDP0000132766 MDP0000133621 MDP0000411919 MDP0000323076 MDP0000206232 MDP0000233581 MDP0000577242 MDP0000229143 MDP0000218380 MDP0000209944 MDP0000252680
MDP0000274348 MDP0000176321 MDP0000315388 MDP0000121524 MDP0000164498 MDP0000334454 MDP0000592961 MDP0000812416 MDP0000131706 MDP0000125236 MDP0000218405 MDP0000249400 MDP0000263705 MDP0000171154 MDP0000143053 MDP0000517262 MDP0000254135 MDP0000228610 MDP0000424951 MDP0000275034 MDP0000256199 MDP0000662684 MDP0000088540 MDP0000245028 MDP0000179760
MDP0000126825 MDP0000276939 MDP0000247594 MDP0000249006 MDP0000096349 MDP0000592682 MDP0000320600 MDP0000242810 MDP0000291488 MDP0000258367 MDP0000126892 MDP0000218971 MDP0000528081 MDP0000317119 MDP0000150783 MDP0000140475 MDP0000195885 MDP0000254826 MDP0000206618 MDP0000339998 MDP0000306850 MDP0000242311 MDP0000283945 MDP0000218136 MDP0000191938
MDP0000262195 MDP0000251434 MDP0000084546 MDP0000292954 MDP0000666670 MDP0000253632 MDP0000369525 MDP0000283697 MDP0000242612 MDP0000769492 MDP0000186298 MDP0000652413 MDP0000451308 MDP0000250856 MDP0000828573 MDP0000205035 MDP0000148975 MDP0000235663 MDP0000263004 MDP0000941301 MDP0000179224 MDP0000846034 MDP0000300083 MDP0000866082 MDP0000657568
MDP0000198736 MDP0000296225 MDP0000288579 MDP0000259272 MDP0000310641 MDP0000428601 MDP0000317051 MDP0000464704 MDP0000551192 MDP0000213188 MDP0000176701 MDP0000269033 MDP0000301992 MDP0000311052 MDP0000349267 MDP0000565762 MDP0000265388 MDP0000716675 MDP0000040235 MDP0000429508 MDP0000124271 MDP0000223480 MDP0000295766 MDP0000372674 MDP0000197581
MDP0000135204 MDP0000253486 MDP0000293029 MDP0000186752 MDP0000646858 MDP0000296927 MDP0000124047 MDP0000225523 MDP0000199499 MDP0000149417 MDP0000291419 MDP0000220163 MDP0000227368 MDP0000507227 MDP0000127373 MDP0000165158 MDP0000589558 MDP0000283610 MDP0000757833 MDP0000219269 MDP0000220328 MDP0000644260 MDP0000157111 MDP0000826636 MDP0000133037
MDP0000270330 MDP0000933329 MDP0000872150 MDP0000239614 MDP0000188344 MDP0000465675 MDP0000709523 MDP0000698082 MDP0000320284 MDP0000615956 MDP0000290236 MDP0000545106 MDP0000235957 MDP0000678920 MDP0000656987 MDP0000275309 MDP0000171308 MDP0000631284 MDP0000151522 MDP0000161157 MDP0000162244 MDP0000179082 MDP0000144525 MDP0000226675 MDP0000637607
MDP0000204346 MDP0000069525 MDP0000538042 MDP0000654951 MDP0000125138 MDP0000295839 MDP0000217850 MDP0000297301 MDP0000674353 MDP0000250127 MDP0000315264 MDP0000188450 MDP0000503023 MDP0000127468 MDP0000232058 MDP0000335839 MDP0000532327 MDP0000607144 MDP0000277815 MDP0000270108 MDP0000058337 MDP0000477768 MDP0000939266 MDP0000589435 MDP0000907447
MDP0000166976 MDP0000780711 MDP0000150726 MDP0000173368 MDP0000293072 MDP0000180709 MDP0000242744 MDP0000603181 MDP0000319342 MDP0000295806 MDP0000203813 MDP0000209512 MDP0000711911 MDP0000334668 MDP0000430706 MDP0000285977 MDP0000215217 MDP0000321202 MDP0000300543 MDP0000136434 MDP0000144694 MDP0000219220 MDP0000149366 MDP0000419619 MDP0000219970
MDP0000739286 MDP0000190269 MDP0000283755 MDP0000180806 MDP0000194224 MDP0000125520 MDP0000318229 MDP0000202155 MDP0000754732 MDP0000160099 MDP0000712620 MDP0000668817 MDP0000279004 MDP0000825510 MDP0000927584 MDP0000248043 MDP0000302974 MDP0000365996 MDP0000299506 MDP0000293134 MDP0000301580 MDP0000213440 MDP0000185659 MDP0000299379 MDP0000721855
MDP0000170215 MDP0000283764 MDP0000320382 MDP0000716794 MDP0000300940 MDP0000120260 MDP0000204278 MDP0000255452 MDP0000231348 MDP0000224779 MDP0000179699 MDP0000255559 MDP0000226939 MDP0000119779 MDP0000148708 MDP0000673494 MDP0000188906 MDP0000221887 MDP0000153587 MDP0000128098 MDP0000403071 MDP0000369649 MDP0000262057 MDP0000209868 MDP0000799774
MDP0000315192 MDP0000321061 MDP0000300669 MDP0000179033 MDP0000397700 MDP0000251187 MDP0000479113 MDP0000925584 MDP0000928291 MDP0000204259 MDP0000277077 MDP0000173754 MDP0000930114 MDP0000272394 MDP0000216679 MDP0000145724 MDP0000276174 MDP0000887805 MDP0000365157 MDP0000301956 MDP0000147468 MDP0000315014 MDP0000247502 MDP0000133059 MDP0000244379
MDP0000345239 MDP0000475488 MDP0000147858 MDP0000282914 MDP0000300161 MDP0000266097 MDP0000131531 MDP0000817895 MDP0000211773 MDP0000354160 MDP0000149513 MDP0000641544 MDP0000905924 MDP0000160747 MDP0000168287 MDP0000228719 MDP0000278403 MDP0000334396 MDP0000238100 MDP0000658649 MDP0000259265 MDP0000210308 MDP0000238702 MDP0000151152 MDP0000147419
MDP0000259296 MDP0000147906 MDP0000319264 MDP0000253149 MDP0000741562 MDP0000240631 MDP0000288741 MDP0000577831 MDP0000144294 MDP0000189008 MDP0000157526 MDP0000138034 MDP0000201554 MDP0000311458 MDP0000572867 MDP0000171942 MDP0000313504 MDP0000150049 MDP0000124963 MDP0000420612 MDP0000182815 MDP0000321888 MDP0000274400 MDP0000121830 MDP0000893755
MDP0000473718 MDP0000874020 MDP0000237393 MDP0000294849 MDP0000169989 MDP0000620683 MDP0000119199 MDP0000137964 MDP0000122216 MDP0000311469 MDP0000119813 MDP0000147988 MDP0000510248 MDP0000748262 MDP0000802803 MDP0000214111 MDP0000304882 MDP0000217973 MDP0000170403 MDP0000198227 MDP0000190265 MDP0000241622 MDP0000247173 MDP0000252050 MDP0000228138
MDP0000274900 MDP0000757379 MDP0000238717 MDP0000131372 MDP0000181379 MDP0000189482 MDP0000137890 MDP0000310376 MDP0000207762 MDP0000139629 MDP0000182402 MDP0000172542 MDP0000230611 MDP0000276262 MDP0000813397 MDP0000216825 MDP0000582438 MDP0000312093 MDP0000447286 MDP0000124500 MDP0000186576 MDP0000123667 MDP0000296466 MDP0000184216 MDP0000758050
MDP0000583544 MDP0000931302 MDP0000299896 MDP0000151962 MDP0000517458 MDP0000128910 MDP0000514731 MDP0000232797 MDP0000633476 MDP0000324718 MDP0000390993 MDP0000346969 MDP0000126716 MDP0000282761 MDP0000906138 MDP0000244081 MDP0000361550 MDP0000643021 MDP0000238941 MDP0000147226 MDP0000261476 MDP0000263495 MDP0000771567 MDP0000321586 MDP0000749099
MDP0000603766 MDP0000230093 MDP0000167911 MDP0000297764 MDP0000315938 MDP0000641001 MDP0000155522 MDP0000251821 MDP0000118766 MDP0000208897 MDP0000190288 MDP0000865703 MDP0000306867 MDP0000280674 MDP0000123573 MDP0000223240 MDP0000359475 MDP0000182628 MDP0000335906 MDP0000241681 MDP0000347796 MDP0000693582 MDP0000250405 MDP0000139211 MDP0000129775
MDP0000272879 MDP0000310297 MDP0000805832 MDP0000141427 MDP0000339433 MDP0000135937 MDP0000304104 MDP0000260590 MDP0000623088 MDP0000163007 MDP0000123472 MDP0000272838 MDP0000320315 MDP0000176449 MDP0000274319 MDP0000609551 MDP0000143368 MDP0000870539 MDP0000277235 MDP0000336499 MDP0000358346 MDP0000259076 MDP0000280898 MDP0000758582 MDP0000210007
MDP0000667377 MDP0000134211 MDP0000254198 MDP0000277069 MDP0000615829 MDP0000284484 MDP0000906779 MDP0000180300 MDP0000321657 MDP0000283317 MDP0000237289 MDP0000869939 MDP0000188788 MDP0000180684 MDP0000932456 MDP0000162764 MDP0000236542 MDP0000435091 MDP0000556126 MDP0000300825 MDP0000826790 MDP0000349597 MDP0000255628 MDP0000216942 MDP0000407265
MDP0000191019 MDP0000121607 MDP0000208332 MDP0000321910 MDP0000819466 MDP0000736689 MDP0000166309 MDP0000322229 MDP0000925711 MDP0000165444 MDP0000314606 MDP0000420378 MDP0000148287 MDP0000764803 MDP0000614115 MDP0000125963 MDP0000144417 MDP0000154975 MDP0000137984 MDP0000235006 MDP0000218159 MDP0000209471 MDP0000176741 MDP0000347110 MDP0000896019
MDP0000407711 MDP0000213633 MDP0000296399 MDP0000306285 MDP0000252092 MDP0000400139 MDP0000206791 MDP0000479478 MDP0000245544 MDP0000065495 MDP0000154720 MDP0000140568 MDP0000649508 MDP0000138600 MDP0000413387 MDP0000826328 MDP0000598705 MDP0000188616 MDP0000284023 MDP0000157247 MDP0000145401 MDP0000171532 MDP0000337624 MDP0000485762 MDP0000226075
MDP0000435665 MDP0000637019 MDP0000165172 MDP0000870820 MDP0000128008 MDP0000217355 MDP0000214472 MDP0000179009 MDP0000257227 MDP0000185190 MDP0000200376 MDP0000313305 MDP0000772251 MDP0000131675 MDP0000251180 MDP0000183226 MDP0000545758 MDP0000254603 MDP0000193098 MDP0000259231 MDP0000172536 MDP0000225299 MDP0000250667 MDP0000368108 MDP0000130133
MDP0000218627 MDP0000294967 MDP0000215904 MDP0000204375 MDP0000285046 MDP0000313230 MDP0000789910 MDP0000334293 MDP0000910638 MDP0000617016 MDP0000509076 MDP0000204755 MDP0000132875 MDP0000248422 MDP0000910219 MDP0000851699 MDP0000518228 MDP0000311614 MDP0000171531 MDP0000602147 MDP0000292343 MDP0000361838 MDP0000363459 MDP0000855206 MDP0000200447
MDP0000136489 MDP0000191737 MDP0000907499 MDP0000257258 MDP0000258110 MDP0000153051 MDP0000128946 MDP0000276548 MDP0000848484 MDP0000278275 MDP0000120467 MDP0000235018 MDP0000222279 MDP0000245483 MDP0000246192 MDP0000247420 MDP0000132788 MDP0000254258 MDP0000168839 MDP0000124053 MDP0000860957 MDP0000853375 MDP0000574305 MDP0000587576 MDP0000632327
MDP0000330526 MDP0000133188 MDP0000194296 MDP0000132870 MDP0000296569 MDP0000283941 MDP0000314814 MDP0000684170 MDP0000211968 MDP0000312639 MDP0000243807 MDP0000312944 MDP0000123012 MDP0000854686 MDP0000312874 MDP0000289488 MDP0000879596 MDP0000194288 MDP0000224586 MDP0000579198 MDP0000156854 MDP0000301545 MDP0000475549 MDP0000163412 MDP0000190405
MDP0000149676 MDP0000279991 MDP0000125038 MDP0000170050 MDP0000475886 MDP0000490463 MDP0000135301 MDP0000316482 MDP0000286238 MDP0000933138 MDP0000768254 MDP0000270094 MDP0000159548 MDP0000300652 MDP0000213014 MDP0000160880 MDP0000236750 MDP0000647467 MDP0000320448 MDP0000288817 MDP0000174598 MDP0000347790 MDP0000521492 MDP0000201326 MDP0000228310
MDP0000799658 MDP0000260116 MDP0000288540 MDP0000814056 MDP0000318763 MDP0000638870 MDP0000331309 MDP0000132059 MDP0000291544 MDP0000689933 MDP0000673128 MDP0000303446 MDP0000545213 MDP0000167289 MDP0000127332 MDP0000772634 MDP0000158551 MDP0000150458 MDP0000316135 MDP0000312564 MDP0000751091 MDP0000267047 MDP0000134903 MDP0000328000 MDP0000333376
MDP0000124517 MDP0000129619 MDP0000199898 MDP0000246060 MDP0000136856 MDP0000249472 MDP0000196435 MDP0000302267 MDP0000314364 MDP0000285209 MDP0000377152 MDP0000181203 MDP0000352426 MDP0000259211 MDP0000286857 MDP0000643331 MDP0000217803 MDP0000247316 MDP0000593517 MDP0000233281 MDP0000206503 MDP0000368628 MDP0000127005 MDP0000927979 MDP0000547450
MDP0000204426 MDP0000204080 MDP0000202879 MDP0000134248 MDP0000352771 MDP0000131170 MDP0000267175 MDP0000529287 MDP0000142903 MDP0000260553 MDP0000907713 MDP0000940618 MDP0000221126 MDP0000896898 MDP0000222217 MDP0000543483 MDP0000167489 MDP0000457146 MDP0000509016 MDP0000391371 MDP0000221147 MDP0000352745 MDP0000477455 MDP0000282397 MDP0000843097
MDP0000165356 MDP0000222367 MDP0000262019 MDP0000119667 MDP0000153381 MDP0000228084 MDP0000146914 MDP0000848588 MDP0000263035 MDP0000906648 MDP0000235112 MDP0000306131 MDP0000305112 MDP0000315017 MDP0000336268 MDP0000377105 MDP0000183528 MDP0000430634 MDP0000280733 MDP0000262449 MDP0000256052 MDP0000359444 MDP0000359828 MDP0000278630 MDP0000310556
MDP0000199622 MDP0000171274 MDP0000160799 MDP0000220447 MDP0000322698 MDP0000578891 MDP0000235570 MDP0000949790 MDP0000428265 MDP0000169985 MDP0000162891 MDP0000156183 MDP0000724699 MDP0000123429 MDP0000158507 MDP0000174316 MDP0000260294 MDP0000433094 MDP0000360140 MDP0000394861 MDP0000125673 MDP0000866256 MDP0000161383 MDP0000930064 MDP0000279048
MDP0000254668 MDP0000804081 MDP0000786569 MDP0000188585 MDP0000288267 MDP0000677634 MDP0000289412 MDP0000219600 MDP0000528429 MDP0000353965 MDP0000181490 MDP0000943251 MDP0000245568 MDP0000451182 MDP0000130653 MDP0000206529 MDP0000127923 MDP0000165836 MDP0000137967 MDP0000816562 MDP0000289694 MDP0000800654 MDP0000379015 MDP0000186687 MDP0000152434
MDP0000194077 MDP0000253160 MDP0000289554 MDP0000308301 MDP0000237981 MDP0000408586 MDP0000186031 MDP0000266649 MDP0000531361 MDP0000129460 MDP0000359549 MDP0000137364 MDP0000295960 MDP0000921615 MDP0000146130 MDP0000235685 MDP0000692694 MDP0000233708 MDP0000330281 MDP0000124449 MDP0000400084 MDP0000162628 MDP0000283213 MDP0000300987 MDP0000304728
MDP0000134251 MDP0000132373 MDP0000309375 MDP0000208497 MDP0000126493 MDP0000147219 MDP0000179973 MDP0000155792 MDP0000268795 MDP0000763211 MDP0000322089 MDP0000184420 MDP0000153023 MDP0000230933 MDP0000194690 MDP0000141810 MDP0000835914 MDP0000136799 MDP0000227773 MDP0000573176 MDP0000227289 MDP0000268649 MDP0000184689 MDP0000204342 MDP0000219975
MDP0000130036 MDP0000199370 MDP0000445996 MDP0000686485 MDP0000258793 MDP0000189928 MDP0000254471 MDP0000441505 MDP0000149123 MDP0000121566 MDP0000808238 MDP0000736489 MDP0000526096 MDP0000119037 MDP0000609085 MDP0000266042 MDP0000208601 MDP0000320790 MDP0000805014 MDP0000166097 MDP0000279690 MDP0000199234 MDP0000122592 MDP0000358732 MDP0000316694
MDP0000943128 MDP0000772373 MDP0000255174 MDP0000517951 MDP0000245446 MDP0000293745 MDP0000794968 MDP0000314765 MDP0000824403 MDP0000143779 MDP0000872787 MDP0000138502 MDP0000279303 MDP0000145046 MDP0000346170 MDP0000155799 MDP0000697378 MDP0000252251 MDP0000764876 MDP0000185315 MDP0000161542 MDP0000179163 MDP0000153351 MDP0000550121 MDP0000235119
MDP0000357722 MDP0000157174 MDP0000177891 MDP0000308023 MDP0000192000 MDP0000163903 MDP0000146967 MDP0000898325 MDP0000329597 MDP0000595295 MDP0000181884 MDP0000124654 MDP0000212366 MDP0000225764 MDP0000658667 MDP0000180421 MDP0000236157 MDP0000257194 MDP0000401886 MDP0000681081 MDP0000146106 MDP0000647828 MDP0000241976 MDP0000191119 MDP0000202781
MDP0000163979 MDP0000250518 MDP0000639465 MDP0000544795 MDP0000766167 MDP0000253224 MDP0000120670 MDP0000221966 MDP0000321305 MDP0000343876 MDP0000405156 MDP0000898514 MDP0000268322 MDP0000220168 MDP0000149764 MDP0000668124 MDP0000136397 MDP0000245000 MDP0000225264 MDP0000807972 MDP0000862310 MDP0000294856 MDP0000119457 MDP0000245548 MDP0000222909
MDP0000185881 MDP0000325078 MDP0000202841 MDP0000868587 MDP0000369898 MDP0000151030 MDP0000303078 MDP0000155049 MDP0000367919 MDP0000246182 MDP0000299726 MDP0000229001 MDP0000155206 MDP0000678479 MDP0000560119 MDP0000232494 MDP0000904452 MDP0000811430 MDP0000191989 MDP0000249592 MDP0000220790 MDP0000764137 MDP0000309160 MDP0000211258 MDP0000256623
MDP0000199184 MDP0000748981 MDP0000526854 MDP0000899071 MDP0000279515 MDP0000308206 MDP0000607161 MDP0000143092 MDP0000358453 MDP0000237828 MDP0000891965 MDP0000263148 MDP0000383776 MDP0000197509 MDP0000934840 MDP0000351383 MDP0000297368 MDP0000207199 MDP0000234166 MDP0000901242 MDP0000461555 MDP0000879058 MDP0000434857 MDP0000242635 MDP0000262768
MDP0000917277 MDP0000302776 MDP0000323323 MDP0000926304 MDP0000298466 MDP0000172461 MDP0000869666 MDP0000268475 MDP0000266475 MDP0000247729 MDP0000256819 MDP0000225842 MDP0000145450 MDP0000857268 MDP0000422862 MDP0000375181 MDP0000333208 MDP0000123646 MDP0000811188 MDP0000303420 MDP0000745503 MDP0000123665 MDP0000780878 MDP0000705111 MDP0000040255
MDP0000171022 MDP0000302295 MDP0000302714 MDP0000340416 MDP0000306321 MDP0000297705 MDP0000770985 MDP0000269105 MDP0000928958 MDP0000205226 MDP0000201632 MDP0000599805 MDP0000948562 MDP0000208042 MDP0000486790 MDP0000303986 MDP0000159620 MDP0000123768 MDP0000177256 MDP0000175085 MDP0000852369 MDP0000197894 MDP0000212806 MDP0000480378 MDP0000158651
MDP0000262112 MDP0000241913 MDP0000190587 MDP0000229725 MDP0000194800 MDP0000183558 MDP0000320570 MDP0000294224 MDP0000455073 MDP0000120548 MDP0000283627 MDP0000134418 MDP0000586151 MDP0000341142 MDP0000276517 MDP0000175097 MDP0000544967 MDP0000209438 MDP0000345515 MDP0000135280 MDP0000276016 MDP0000570443 MDP0000230007 MDP0000144757 MDP0000156441
MDP0000174930 MDP0000213784 MDP0000207814 MDP0000357925 MDP0000258490 MDP0000294789 MDP0000213946 MDP0000222253 MDP0000644621 MDP0000263727 MDP0000119316 MDP0000229913 MDP0000312316 MDP0000165395 MDP0000261590 MDP0000832632 MDP0000200272 MDP0000259357 MDP0000385446 MDP0000298767 MDP0000181661 MDP0000211254 MDP0000156246 MDP0000470041 MDP0000895663
MDP0000291406 MDP0000317209 MDP0000349671 MDP0000224566 MDP0000879254 MDP0000698560 MDP0000170394 MDP0000548204 MDP0000265793 MDP0000264271 MDP0000271785 MDP0000234805 MDP0000167910 MDP0000768504 MDP0000323739 MDP0000276272 MDP0000157072 MDP0000493284 MDP0000707005 MDP0000298689 MDP0000179659 MDP0000119703 MDP0000454220 MDP0000289383 MDP0000243157
MDP0000168683 MDP0000338394 MDP0000300625 MDP0000321798 MDP0000230913 MDP0000236327 MDP0000925497 MDP0000308395 MDP0000344076 MDP0000171280 MDP0000055896 MDP0000261447 MDP0000726820 MDP0000348107 MDP0000169646 MDP0000895639 MDP0000462145 MDP0000723277 MDP0000362929 MDP0000319854 MDP0000258604 MDP0000259254 MDP0000521048 MDP0000768667 MDP0000265800
MDP0000327248 MDP0000190744 MDP0000286321 MDP0000624784 MDP0000512400 MDP0000715898 MDP0000163793 MDP0000155786 MDP0000273669 MDP0000652278 MDP0000192696 MDP0000246345 MDP0000316490 MDP0000254936 MDP0000481655 MDP0000909037 MDP0000836844 MDP0000184294 MDP0000239006 MDP0000272268 MDP0000275110 MDP0000233214 MDP0000204127 MDP0000581426 MDP0000355274
MDP0000319510 MDP0000270898 MDP0000422442 MDP0000312788 MDP0000159774 MDP0000889406 MDP0000148555 MDP0000303509 MDP0000220906 MDP0000907486 MDP0000277499 MDP0000146517 MDP0000196070 MDP0000288025 MDP0000617024 MDP0000153538 MDP0000252999 MDP0000834641 MDP0000153096 MDP0000819543 MDP0000180570 MDP0000860403 MDP0000193923 MDP0000224534 MDP0000212849
MDP0000293263 MDP0000317729 MDP0000127031 MDP0000270688 MDP0000423825 MDP0000156620 MDP0000239467 MDP0000668129 MDP0000688642 MDP0000529390 MDP0000511083 MDP0000343192 MDP0000177744 MDP0000482418 MDP0000174356 MDP0000295683 MDP0000255408 MDP0000224389 MDP0000192765 MDP0000281146 MDP0000511379 MDP0000771945 MDP0000617020 MDP0000144597 MDP0000292018
MDP0000627609 MDP0000369967 MDP0000781136 MDP0000488066 MDP0000316281 MDP0000258091 MDP0000785852 MDP0000290182 MDP0000798679 MDP0000357863 MDP0000832385 MDP0000824881 MDP0000226291
